Biotin biosynthesis in Stutzerimonas stutzeri A1501

Genome GCF_000013785.1 (Gammaproteobacteria); 7 of 8 orthologous groups present.

- UbiE, Ubiquinone/menaquinone biosynthesis C-methylase UbiE/MenG (COG2226): PST_RS01770 (WP_011911578.1, 256 aa), PST_RS04680 (WP_011912105.1, 225 aa), PST_RS06300 (WP_020309057.1, 247 aa), PST_RS08260 (WP_011912792.1, 247 aa), PST_RS13500 (WP_041755585.1, 268 aa), PST_RS13545 (WP_011913807.1, 234 aa), PST_RS16390 (WP_020307749.1, 260 aa), PST_RS19230 (WP_011914871.1, 265 aa), PST_RS19540 (WP_011914932.1, 333 aa), PST_RS19765 (WP_011914976.1, 199 aa)
- CypX, Cytochrome P450 (COG2124; EC 1.14.14.46): PST_RS16480 (WP_011914345.1, 416 aa)
  a C2-C8-saturated long-chain fatty acyl-[ACP] + 2 reduced [flavodoxin] + 3 O2 = 6-carboxyhexanoyl-[ACP] + a fatty aldehyde + 2 oxidized [flavodoxin] + 3 H2O + 3 H(+)
- BioF, 7-keto-8-aminopelargonate synthetase (COG0156; EC 2.3.1.47): PST_RS19240 (WP_011914873.1, 392 aa)
  6-carboxyhexanoyl-[ACP] + L-alanine + H(+) = (8S)-8-amino-7-oxononanoate + holo-[ACP] + CO2
- BioA, Adenosylmethionine-8-amino-7-oxononanoate aminotransferase (COG0161; EC 2.6.1.62): PST_RS00235 (WP_011911296.1, 439 aa), PST_RS00340 (WP_011911316.1, 452 aa), PST_RS19630 (WP_019405524.1, 468 aa)
  (8S)-8-amino-7-oxononanoate + S-adenosyl-L-methionine = S-adenosyl-4-methylsulfanyl-2-oxobutanoate + (7R,8S)-7,8-diammoniononanoate
- BioD, Dethiobiotin synthetase (COG0132; EC 6.3.3.3): PST_RS19225 (WP_041755822.1, 235 aa)
  (7R,8S)-7,8-diammoniononanoate + CO2 + ATP = (4R,5S)-dethiobiotin + ADP + phosphate + 3 H(+)
- BioB, Biotin synthase (COG0502; EC 2.8.1.6): PST_RS19245 (WP_011914874.1, 351 aa)
  (4R,5S)-dethiobiotin + (sulfur carrier)-SH + 2 reduced [2Fe-2S]-[ferredoxin] + 2 S-adenosyl-L-methionine = (sulfur carrier)-H + biotin + 2 5'-deoxyadenosine + 2 L-methionine + 2 oxidized [2Fe-2S]-[ferredoxin]
- BirA2, Biotin-protein ligase (COG0340; EC 6.3.4.15): PST_RS03900 (WP_011911971.1, 315 aa)
  biotin + L-lysyl-[protein] + ATP = N(6)-biotinyl-L-lysyl-[protein] + AMP + diphosphate + H(+)
Not found in this genome: BioW (COG1424)
